Valine, leucine and isoleucine degradation - Amycolatopsis japonica
KEGG pathway aja00280
Organism: Amycolatopsis japonica (Prokaryotes > Bacteria > Actinomycetota > Amycolatopsis)
Genes are placed on KEGG's reference pathway by orthology. The organism may not use every step.
Class: Metabolism > Amino acid metabolism

Propanoyl-CoA metabolism, propanoyl-CoA => succinyl-CoA (module M00741, complete in this genome)
1) Propanoyl-CoA => (S)-Methylmalonyl-CoA. ATP + Propanoyl-CoA + HCO3- <=> ADP + Orthophosphate + (S)-Methylmalonyl-CoA (R01859, EC 6.4.1.3). Catalysed by propionyl-CoA carboxylase beta subunit: AJAP_22185; acetyl-CoA/propionyl-CoA/long-chain acyl-CoA carboxylase, biotin carboxylase, biotin carboxyl carrier protein: bccA (AJAP_34925); propionyl-CoA/long-chain acyl-CoA carboxylase carboxyl transferase subunit: pccB (AJAP_34865); acyl-CoA carboxylase epsilon subunit: AJAP_34870.
2) (S)-Methylmalonyl-CoA <=> (R)-Methylmalonyl-CoA. (R)-Methylmalonyl-CoA <=> (S)-Methylmalonyl-CoA (R02765, EC 5.1.99.1). Catalysed by methylmalonyl-CoA/ethylmalonyl-CoA epimerase: AJAP_07620, AJAP_19560.
3) (R)-Methylmalonyl-CoA <=> Succinyl-CoA (R00833, EC 5.4.99.2). Catalysed by methylmalonyl-CoA mutase: mutB (AJAP_35015), mutA (AJAP_35020).

Leucine degradation, leucine => acetoacetate + acetyl-CoA (module M00036, partly present)
1) L-Leucine <=> 4-Methyl-2-oxopentanoate. L-Leucine + 2-Oxoglutarate <=> 4-Methyl-2-oxopentanoate + L-Glutamate (R01090, EC 2.6.1.42). Catalysed by branched-chain amino acid aminotransferase: ilvE (AJAP_10725).
2) 4-Methyl-2-oxopentanoate + Enzyme N6-(lipoyl)lysine => [Dihydrolipoyllysine-residue (2-methylpropanoyl)transferase] S-(3-methylbutanoyl)dihydrolipoyllysine. 4-Methyl-2-oxopentanoate + Thiamin diphosphate <=> 3-Methyl-1-hydroxybutyl-ThPP + CO2 (R07601, EC 1.2.4.4). Catalysed by 2-oxoisovalerate dehydrogenase E1 component subunit alpha: AJAP_18065, bkdA (AJAP_41515); 2-oxoisovalerate dehydrogenase E1 component subunit beta: bkdB (AJAP_18060), pdhB (AJAP_41520). Then: 3-Methyl-1-hydroxybutyl-ThPP + Enzyme N6-(lipoyl)lysine <=> [Dihydrolipoyllysine-residue (2-methylpropanoyl)transferase] S-(3-methylbutanoyl)dihydrolipoyllysine + Thiamin diphosphate (R07602, EC 1.2.4.4). Catalysed by 2-oxoisovalerate dehydrogenase E1 component subunit alpha: AJAP_18065, bkdA; 2-oxoisovalerate dehydrogenase E1 component subunit beta: bkdB, pdhB.
3) [Dihydrolipoyllysine-residue (2-methylpropanoyl)transferase] S-(3-methylbutanoyl)dihydrolipoyllysine => 3-Methylbutanoyl-CoA + Enzyme N6-(dihydrolipoyl)lysine. 3-Methylbutanoyl-CoA + Enzyme N6-(dihydrolipoyl)lysine <=> CoA + [Dihydrolipoyllysine-residue (2-methylpropanoyl)transferase] S-(3-methylbutanoyl)dihydrolipoyllysine (R04097, EC 2.3.1.168). Catalysed by 2-oxoisovalerate dehydrogenase E2 component (dihydrolipoyl transacylase): AJAP_18055, AJAP_41525.
4) Enzyme N6-(dihydrolipoyl)lysine => Enzyme N6-(lipoyl)lysine. Enzyme N6-(dihydrolipoyl)lysine + NAD+ <=> Enzyme N6-(lipoyl)lysine + NADH + H+ (R07618, EC 1.8.1.4). Catalysed by dihydrolipoyl dehydrogenase: AJAP_10690, lpd (AJAP_30580).
5) From the product of step 3: 3-Methylbutanoyl-CoA => 3-Methylcrotonyl-CoA. 3-Methylbutanoyl-CoA + FAD <=> 3-Methylcrotonyl-CoA + FADH2 (R04095, EC 1.3.8.7). Catalysed by acyl-CoA dehydrogenase: AJAP_03110, AJAP_05465, AJAP_24285, AJAP_24490, AJAP_31305.
6) 3-Methylcrotonyl-CoA => 3-Methylglutaconyl-CoA. ATP + 3-Methylcrotonyl-CoA + HCO3- <=> ADP + Orthophosphate + 3-Methylglutaconyl-CoA (R04138, EC 6.4.1.4). Catalysed by 3-methylcrotonyl-CoA carboxylase alpha subunit: accA1 (AJAP_05430); 3-methylcrotonyl-CoA carboxylase beta subunit: AJAP_05425.
7) 3-Methylglutaconyl-CoA <=> (S)-3-Hydroxy-3-methylglutaryl-CoA. Reaction R02085. No gene is listed for this step.
8) (S)-3-Hydroxy-3-methylglutaryl-CoA => Acetoacetate. (S)-3-Hydroxy-3-methylglutaryl-CoA <=> Acetyl-CoA + Acetoacetate (R01360, EC 4.1.3.4). Catalysed by hydroxymethylglutaryl-CoA lyase: AJAP_34760.

Further reactions
- 3-Methyl-2-oxobutanoic acid + Thiamin diphosphate => 2-Methyl-1-hydroxypropyl-ThPP. 3-Methyl-2-oxobutanoic acid + Thiamin diphosphate <=> 2-Methyl-1-hydroxypropyl-ThPP + CO2 (R07599, EC 1.2.4.4). Catalysed by 2-oxoisovalerate dehydrogenase E1 component subunit alpha: AJAP_18065, bkdA; 2-oxoisovalerate dehydrogenase E1 component subunit beta: bkdB, pdhB.
- 2-Methyl-1-hydroxypropyl-ThPP + Enzyme N6-(lipoyl)lysine <=> [Dihydrolipoyllysine-residue (2-methylpropanoyl)transferase] S-(2-methylpropanoyl)dihydrolipoyllysine + Thiamin diphosphate (R07600, EC 1.2.4.4). Catalysed by 2-oxoisovalerate dehydrogenase E1 component subunit alpha: AJAP_18065, bkdA; 2-oxoisovalerate dehydrogenase E1 component subunit beta: bkdB, pdhB.
- (S)-3-Methyl-2-oxopentanoic acid + Thiamin diphosphate => 2-Methyl-1-hydroxybutyl-ThPP. (S)-3-Methyl-2-oxopentanoic acid + Thiamin diphosphate <=> 2-Methyl-1-hydroxybutyl-ThPP + CO2 (R07603, EC 1.2.4.4). Catalysed by 2-oxoisovalerate dehydrogenase E1 component subunit alpha: AJAP_18065, bkdA; 2-oxoisovalerate dehydrogenase E1 component subunit beta: bkdB, pdhB.
- Enzyme N6-(lipoyl)lysine + 2-Methyl-1-hydroxybutyl-ThPP => [Dihydrolipoyllysine-residue (2-methylpropanoyl)transferase] S-(2-methylbutanoyl)dihydrolipoyllysine + Thiamin diphosphate. 2-Methyl-1-hydroxybutyl-ThPP + Enzyme N6-(lipoyl)lysine <=> [Dihydrolipoyllysine-residue (2-methylpropanoyl)transferase] S-(2-methylbutanoyl)dihydrolipoyllysine + Thiamin diphosphate (R07604, EC 1.2.4.4). Catalysed by 2-oxoisovalerate dehydrogenase E1 component subunit alpha: AJAP_18065, bkdA; 2-oxoisovalerate dehydrogenase E1 component subunit beta: bkdB, pdhB.
- [Dihydrolipoyllysine-residue (2-methylpropanoyl)transferase] S-(2-methylbutanoyl)dihydrolipoyllysine => (S)-2-Methylbutanoyl-CoA + Enzyme N6-(dihydrolipoyl)lysine. (S)-2-Methylbutanoyl-CoA + Enzyme N6-(dihydrolipoyl)lysine <=> CoA + [Dihydrolipoyllysine-residue (2-methylpropanoyl)transferase] S-(2-methylbutanoyl)dihydrolipoyllysine (R03174, EC 2.3.1.168). Catalysed by 2-oxoisovalerate dehydrogenase E2 component (dihydrolipoyl transacylase): AJAP_18055, AJAP_41525.
- (S)-2-Methylbutanoyl-CoA => 2-Methylbut-2-enoyl-CoA. (S)-2-Methylbutanoyl-CoA + Acceptor <=> 2-Methylbut-2-enoyl-CoA + Reduced acceptor (R03172, EC 1.3.8.5, 1.3.8.7). Catalysed by acyl-CoA dehydrogenase: AJAP_03110, AJAP_05465, AJAP_24285, AJAP_24490, AJAP_31305; short-chain 2-methylacyl-CoA dehydrogenase: AJAP_05435.
- 2-Methylbut-2-enoyl-CoA => (2S,3S)-3-Hydroxy-2-methylbutanoyl-CoA. (2S,3S)-3-Hydroxy-2-methylbutanoyl-CoA <=> 2-Methylbut-2-enoyl-CoA + H2O (R04204, EC 4.2.1.17). Catalysed by enoyl-CoA hydratase: AJAP_07805, AJAP_36900; 3-hydroxyacyl-CoA dehydrogenase / enoyl-CoA hydratase / 3-hydroxybutyryl-CoA epimerase: AJAP_05490.
- (2S,3S)-3-Hydroxy-2-methylbutanoyl-CoA <=> 2-Methylacetoacetyl-CoA. (2S,3S)-3-Hydroxy-2-methylbutanoyl-CoA + NAD+ <=> 2-Methylacetoacetyl-CoA + NADH + H+ (R04203, EC 1.1.1.35). Catalysed by 3-hydroxyacyl-CoA dehydrogenase / enoyl-CoA hydratase / 3-hydroxybutyryl-CoA epimerase: AJAP_05490.
- 2-Methylacetoacetyl-CoA => Propanoyl-CoA + Acetyl-CoA. Propanoyl-CoA + Acetyl-CoA <=> CoA + 2-Methylacetoacetyl-CoA (R00927, EC 2.3.1.16). Catalysed by acetyl-CoA acyltransferase: phbA (AJAP_19795), AJAP_25740, atoB (AJAP_26190), AJAP_26310, AJAP_33145.
- Acetyl-CoA <=> Acetoacetyl-CoA. 2 Acetyl-CoA <=> CoA + Acetoacetyl-CoA (R00238, EC 2.3.1.16, 2.3.1.9). Catalysed by acetyl-CoA C-acetyltransferase: atoB, AJAP_26310, paaJ (AJAP_04440), fadA (AJAP_05485), AJAP_07625, AJAP_26170, fadI (AJAP_41580); acetyl-CoA acyltransferase: phbA, AJAP_25740, atoB, AJAP_26310, AJAP_33145.
- [Dihydrolipoyllysine-residue (2-methylpropanoyl)transferase] S-(2-methylpropanoyl)dihydrolipoyllysine => 2-Methylpropanoyl-CoA + Enzyme N6-(dihydrolipoyl)lysine. 2-Methylpropanoyl-CoA + Enzyme N6-(dihydrolipoyl)lysine <=> CoA + [Dihydrolipoyllysine-residue (2-methylpropanoyl)transferase] S-(2-methylpropanoyl)dihydrolipoyllysine (R02662, EC 2.3.1.168). Catalysed by 2-oxoisovalerate dehydrogenase E2 component (dihydrolipoyl transacylase): AJAP_18055, AJAP_41525.
- 2-Methylpropanoyl-CoA => 2-Methylprop-2-enoyl-CoA. 2-Methylpropanoyl-CoA + Acceptor <=> 2-Methylprop-2-enoyl-CoA + Reduced acceptor (R02661, EC 1.3.8.5, 1.3.8.7). Catalysed by acyl-CoA dehydrogenase: AJAP_03110, AJAP_05465, AJAP_24285, AJAP_24490, AJAP_31305; short-chain 2-methylacyl-CoA dehydrogenase: AJAP_05435.
- 2-Methylprop-2-enoyl-CoA => (S)-3-Hydroxyisobutyryl-CoA. 2-Methylprop-2-enoyl-CoA + H2O <=> (S)-3-Hydroxyisobutyryl-CoA (R04224, EC 4.2.1.17). Catalysed by enoyl-CoA hydratase: AJAP_07805, AJAP_36900; 3-hydroxyacyl-CoA dehydrogenase / enoyl-CoA hydratase / 3-hydroxybutyryl-CoA epimerase: AJAP_05490.
- (S)-3-Hydroxyisobutyrate <=> (S)-Methylmalonate semialdehyde. (S)-3-Hydroxyisobutyrate + NAD+ <=> (S)-Methylmalonate semialdehyde + NADH + H+ (R05066, EC 1.1.1.31). Catalysed by 3-hydroxyisobutyrate dehydrogenase: AJAP_09450, AJAP_32925.
- (S)-Methylmalonate semialdehyde => Methylmalonate. (S)-Methylmalonate semialdehyde + NAD+ + H2O <=> Methylmalonate + NADH + H+ (R03869, EC 1.2.1.3). Catalysed by aldehyde dehydrogenase (NAD+): AJAP_18250, geoB1 (AJAP_18610), geoB2 (AJAP_28515), AJAP_35150.
- Methylmalonate => (R)-Methylmalonyl-CoA. Methylmalonate + CoA + ATP <=> (R)-Methylmalonyl-CoA + AMP + Diphosphate (R03383, EC 6.2.1.-). Catalysed by malonyl-CoA/methylmalonyl-CoA synthetase: AJAP_21500, AJAP_35970.
- 3-Methylcrotonyl-CoA <=> 3-Hydroxyisovaleryl-CoA. 3-Hydroxyisovaleryl-CoA <=> 3-Methylcrotonyl-CoA + H2O (R04137, EC 4.2.1.17). Catalysed by enoyl-CoA hydratase: AJAP_07805, AJAP_36900; 3-hydroxyacyl-CoA dehydrogenase / enoyl-CoA hydratase / 3-hydroxybutyryl-CoA epimerase: AJAP_05490.
- Acetoacetate => Acetoacetyl-CoA. ATP + Acetoacetate + CoA <=> AMP + Diphosphate + Acetoacetyl-CoA (R01357, EC 6.2.1.16). Catalysed by acetoacetyl-CoA synthetase: acsA1 (AJAP_01550).
- L-Valine <=> 3-Methyl-2-oxobutanoic acid. L-Valine + 2-Oxoglutarate <=> 3-Methyl-2-oxobutanoic acid + L-Glutamate (R01214, EC 2.6.1.42). Catalysed by branched-chain amino acid aminotransferase: ilvE.
- L-Valine <=> 3-Methyl-2-oxobutanoic acid. L-Valine + H2O + NAD+ <=> 3-Methyl-2-oxobutanoic acid + Ammonia + NADH + H+ (R01434, EC 1.4.1.23). Catalysed by valine dehydrogenase (NAD+): vdh (AJAP_30675).
- 2-Methyl-3-oxopropanoate => Propanoyl-CoA. 2-Methyl-3-oxopropanoate + CoA + NAD+ <=> Propanoyl-CoA + CO2 + NADH + H+ (R00922, EC 1.2.1.27). Catalysed by malonate-semialdehyde dehydrogenase (acetylating) / methylmalonate-semialdehyde dehydrogenase: iolA1 (AJAP_13500), iolA2 (AJAP_29165).
- L-Isoleucine <=> (S)-3-Methyl-2-oxopentanoic acid. L-Isoleucine + 2-Oxoglutarate <=> (S)-3-Methyl-2-oxopentanoic acid + L-Glutamate (R02199, EC 2.6.1.42). Catalysed by branched-chain amino acid aminotransferase: ilvE.
- L-3-Aminoisobutanoate <=> (S)-Methylmalonate semialdehyde. L-3-Aminoisobutanoate + 2-Oxoglutarate <=> (S)-Methylmalonate semialdehyde + L-Glutamate (R04188, EC 2.6.1.22). Catalysed by 4-aminobutyrate aminotransferase / (S)-3-amino-2-methylpropionate transaminase / 5-aminovalerate transaminase: gabT2 (AJAP_33625).

Modules complete in this genome
- Propanoyl-CoA metabolism, propanoyl-CoA => succinyl-CoA (M00741)
